Amino acid biosynthesis

Organism: Phyllostachys edulis
Source: Plant Reactome R-PED-5655122; GO: amino acid biosynthetic process (GO:0008652)

Inferred computationally, by protein orthology, from the curated rice pathway; names of forms and residue numbers follow that pathway's proteins.

Parent pathway: Amino acid metabolism
Child pathways:
- Alanine biosynthesis III
- Beta-alanine biosynthesis I
- Beta-alanine biosynthesis II
- Beta-alanine biosynthesis III
- Arginine biosynthesis
- Arginine biosynthesis II (acetyl cycle)
- Arginine degradation
- Asparagine biosynthesis
- Asparagine biosynthesis III
- Aspartate biosynthesis I
- Canavanine biosynthesis
- Citrulline biosynthesis
- Cysteine biosynthesis I
- Glutamate biosynthesis I
- Glutamate biosynthesis IV
- Glutamate biosynthesis V
- Glutamine biosynthesis I
- Glycine biosynthesis I
- Histidine biosynthesis I
- Homocysteine biosynthesis
- Homoserine biosynthesis
- Isoleucine biosynthesis from threonine
- Leucine biosynthesis
- Lysine biosynthesis I
- Lysine biosynthesis II
- Lysine biosynthesis VI
- Methionine biosynthesis II
- Ornithine biosynthesis
- Phenylalanine biosynthesis I
- Tryptophan biosynthesis
- Proline biosynthesis I
- Proline biosynthesis V (from arginine)
- Threonine biosynthesis from homoserine
- Valine biosynthesis
- Chorismate biosynthesis
- Glycine betaine biosynthesis III

Genes (sub-pathways included) (215): PH01000003G0060, PH01000010G0220, PH01000017G1110, PH01000018G2550, PH01000020G0320, PH01000024G1030, PH01000024G2430, PH01000029G0960, PH01000034G1730, PH01000035G2280, PH01000040G2030, PH01000041G1530, PH01000041G1710, PH01000046G2060, PH01000047G1790, PH01000048G0920, PH01000052G0950, PH01000055G1540, PH01000056G0780, PH01000062G0110, PH01000064G0890, PH01000065G2210, PH01000066G0960, PH01000076G1760, PH01000092G0290, PH01000092G0520, PH01000095G0830, PH01000096G0380, PH01000099G0590, PH01000101G1640, PH01000104G0950, PH01000105G0720, PH01000107G1720, PH01000127G0940, PH01000127G1300, PH01000135G0110, PH01000139G0690, PH01000154G0630, PH01000155G0900, PH01000158G0610, PH01000161G0040, PH01000162G1260, PH01000162G1410, PH01000170G1350, PH01000171G0410, PH01000181G0350, PH01000193G1120, PH01000194G0570, PH01000197G0050, PH01000197G0530, PH01000223G1130, PH01000240G0180, PH01000243G0010, PH01000249G0140, PH01000254G0340, PH01000265G0860, PH01000283G0400, PH01000297G0800, PH01000308G0760, PH01000322G0030, PH01000332G0320, PH01000338G0890, PH01000341G0890, PH01000343G0390, PH01000343G0880, PH01000347G0390, PH01000348G0840, PH01000352G0880, PH01000359G0870, PH01000361G0560, PH01000364G0200, PH01000366G0250, PH01000370G0460, PH01000378G0440, PH01000381G1020, PH01000390G0720, PH01000397G0170, PH01000412G0290, PH01000417G1120, PH01000432G0330, PH01000439G0730, PH01000442G0430, PH01000451G0650, PH01000465G0110, PH01000509G0870, PH01000533G0580, PH01000570G0430, PH01000575G0020, PH01000580G0030, PH01000584G0600, PH01000609G0620, PH01000636G0290, PH01000636G0320, PH01000642G0510, PH01000648G0610, PH01000662G0340, PH01000662G0580, PH01000691G0810, PH01000703G0260, PH01000712G0450, PH01000750G0260, PH01000755G0060, PH01000762G0700, PH01000804G0320, PH01000814G0190, PH01000823G0530, PH01000828G0480, PH01000898G0200, PH01000903G0060, PH01000916G0140, PH01000947G0180, PH01000955G0570, PH01000971G0240, PH01001003G0530, PH01001010G0030, PH01001011G0550, PH01001042G0430, PH01001044G0070, PH01001047G0180, PH01001070G0010, PH01001098G0490, PH01001110G0200, PH01001140G0500, PH01001165G0440, PH01001186G0290, PH01001186G0310, PH01001209G0390, PH01001233G0230, PH01001238G0230, PH01001255G0590, PH01001258G0110, PH01001260G0550, PH01001281G0430, PH01001332G0120, PH01001359G0510, PH01001446G0050, PH01001462G0130, PH01001468G0240, PH01001475G0380, PH01001477G0270, PH01001498G0450, PH01001506G0160, PH01001552G0120, PH01001556G0410, PH01001587G0070, PH01001604G0210, PH01001629G0480, PH01001659G0260, PH01001710G0260, PH01001739G0230, PH01001763G0400, PH01001797G0450, PH01001812G0350, PH01001897G0270, PH01001939G0270, PH01001971G0260, PH01001996G0080, PH01002019G0290, PH01002050G0140, PH01002055G0300, PH01002106G0130, PH01002151G0250, PH01002160G0190, PH01002194G0210, PH01002199G0020, PH01002249G0020, PH01002268G0030, PH01002283G0280, PH01002321G0210, PH01002340G0260, PH01002640G0130, PH01002699G0200, PH01002705G0040, PH01002779G0040, PH01002840G0120, PH01002851G0050, PH01002886G0080, PH01003018G0200, PH01003052G0100, PH01003175G0130, PH01003177G0200, PH01003237G0170, PH01003320G0070, PH01003419G0070, PH01003425G0070, PH01003491G0110, PH01003576G0140, PH01003579G0080, PH01003658G0150, PH01003693G0060, PH01003893G0040, PH01004004G0070, PH01004020G0010, PH01004034G0080, PH01004200G0090, PH01004270G0050, PH01004272G0130, PH01004272G0140, PH01004313G0060, PH01004647G0040, PH01004854G0090, PH01005033G0020, PH01005417G0030, PH01005469G0070, PH01005544G0060, PH01005759G0010, PH01006031G0060, PH01006110G0040, PH01006257G0010, PH01008064G0030, PH01008070G0030, PH01014296G0010, PH01072370G0010, PH01087750G0010, PH01156689G0010